L-lysine degradation via saccharopine pathway in Ptilorrhoa leucosticta

Class: Amino-acid degradation. Proteins placed by automatic annotation (unreviewed entries).

Sub-pathway: glutaryl-CoA from L-lysine
Step 1 of 6: saccharopine dehydrogenase (NADP(+), L-lysine-forming) (EC 1.5.1.8); saccharopine dehydrogenase (NAD(+), L-glutamate-forming) (EC 1.5.1.9). Genes: Aass (PTILEU_R07777, A0A7K8LZT9)
  L-saccharopine + NADP(+) + H2O = L-lysine + 2-oxoglutarate + NADPH + H(+) [RHEA:19373]
  L-saccharopine + NAD(+) + H2O = (S)-2-amino-6-oxohexanoate + L-glutamate + NADH + H(+) [RHEA:24520]

Not placed at a step:
Other members. Genes: Dlst (PTILEU_R12145, A0A7K8M6K4)
